Lysine metabolism in Turicibacter sanguinis ERR1022367
Subsystem of AGORA2 Turicibacter sanguinis ERR1022367, a genome-scale metabolic model of Turicibacter sanguinis ERR1022367, version 2.01. It holds 5 reactions and 7 genes.

- H2O + N6-Acetyl-LL-2,6-diaminoheptanedioate <-> LL-2,6-Diaminoheptanedioate + Acetate in the cytosol. N-acetyl-L,L-diaminopimelate deacetylase (EC 3.5.1.47), encoded by ERR1022367.contigs.RAST.CDS.203 or ERR1022367.contigs.RAST.CDS.192 or ERR1022367.contigs.RAST.CDS.951. MetaNetX MNXR6536.
- LL-2,6-Diaminoheptanedioate <-> meso-2,6-Diaminoheptanedioate in the cytosol. diaminopimelate epimerase (EC 5.1.1.7), encoded by ERR1022367.contigs.RAST.CDS.198 or ERR1022367.contigs.RAST.CDS.145. MetaNetX MNXR1432.
- meso-2,6-Diaminoheptanedioate + H+ -> CO2 + L-lysine in the cytosol. diaminopimelate decarboxylase (EC 4.1.1.20), encoded by ERR1022367.contigs.RAST.CDS.205. MetaNetX MNXR1430.
- H+ + L-lysine -> 1,5-Diaminopentane + CO2 in the cytosol. lysine decarboxylase (EC 4.1.1.18), encoded by ERR1022367.contigs.RAST.CDS.853. MetaNetX MNXR3346.
- L-2-Amino-6-oxopimelate -> H2O + H+ + 2,3,4,5-Tetrahydrodipicolinate in the cytosol. L-2-Amino-6-oxopimelate conversion to 2,3,4,5-Tetrahydrodipicolinate (spontaneous), no gene assigned. MetaNetX MNXR15641.

Genes: ERR1022367.contigs.RAST.CDS.203, ERR1022367.contigs.RAST.CDS.192, ERR1022367.contigs.RAST.CDS.951, ERR1022367.contigs.RAST.CDS.205, ERR1022367.contigs.RAST.CDS.198, ERR1022367.contigs.RAST.CDS.145, ERR1022367.contigs.RAST.CDS.853